Ribosome 50S subunit in Candidatus Heimdallarchaeum endolithica

Genome GCA_021513715.1 (Asgardarchaeota); 17 of 33 orthologous groups present.

- RplA, Ribosomal protein L1 (COG0081): K9W46_09570 (UJG42629.1, 213 aa)
- RplB, Ribosomal protein L2 (COG0090): K9W46_09020 (UJG42530.1, 244 aa)
- RplC, Ribosomal protein L3 (COG0087): K9W46_09035 (UJG42533.1, 333 aa)
- RplD, Ribosomal protein L4 (COG0088): K9W46_09030 (UJG42532.1, 261 aa)
- RplE, Ribosomal protein L5 (COG0094): K9W46_08455 (UJG42428.1, 190 aa)
- RplF, Ribosomal protein L6P/L9E (COG0097): K9W46_08440 (UJG42425.1, 185 aa)
- RplJ, Ribosomal protein L10 (COG0244): K9W46_09565 (UJG42628.1, 338 aa)
- RplK, Ribosomal protein L11 (COG0080): K9W46_09485 (UJG42614.1, 165 aa)
- RplM, Ribosomal protein L13 (COG0102): K9W46_08895 (UJG42509.1, 155 aa)
- RplN, Ribosomal protein L14 (COG0093): K9W46_08470 (UJG42431.1, 138 aa)
- RplO, Ribosomal protein L15 (COG0200): K9W46_08410 (UJG42421.1, 147 aa)
- RplP, Ribosomal protein L16/L10AE (COG0197): K9W46_10095 (UJG42729.1, 179 aa)
- RplR, Ribosomal protein L18 (COG0256): K9W46_08425 (UJG42423.1, 218 aa)
- RplV, Ribosomal protein L22 (COG0091): K9W46_08495 (UJG42436.1, 153 aa)
- RplW, Ribosomal protein L23 (COG0089): K9W46_09025 (UJG42531.1, 86 aa)
- RpmC, Ribosomal protein L29 (COG0255): K9W46_08485 (UJG42434.1, 67 aa)
- RpmD, Ribosomal protein L30/L7E (COG1841): K9W46_08415 (UJG44977.1, 153 aa)
Not found in this genome: RplI (COG0359), RplL (COG0222), RplQ (COG0203), RplS (COG0335), RplT (COG0292), RplU (COG0261), RplX (COG0198), RplY (COG1825), RpmA (COG0211), RpmB (COG0227), RpmE (COG0254), RpmF (COG0333), RpmG (COG0267), RpmH (COG0230), RpmI (COG0291), RpmJ (COG0257)
